# Vitamin B6 metabolism - Selenomonas sputigena
KEGG pathway ssg00750
Organism: Selenomonas sputigena (Prokaryotes > Bacteria > other Bacillota > Selenomonas)
Genes are placed on KEGG's reference pathway by orthology. The organism may not use every step.
Class: Metabolism > Metabolism of cofactors and vitamins

Reactions:
  2-Oxo-3-hydroxy-4-phosphobutanoate <=> O-Phospho-4-hydroxy-L-threonine. O-Phospho-4-hydroxy-L-threonine + 2-Oxoglutarate <=> 2-Oxo-3-hydroxy-4-phosphobutanoate + L-Glutamate (R05085, EC 2.6.1.52). Catalysed by phosphoserine aminotransferase: Selsp_2022.
  O-Phospho-4-hydroxy-L-threonine => 4-Hydroxy-L-threonine. O-Phospho-4-hydroxy-L-threonine + H2O <=> 4-Hydroxy-L-threonine + Orthophosphate (R05086, EC 4.2.3.1). Catalysed by threonine synthase: Selsp_0818, Selsp_1776.
  Pyridoxal => Pyridoxal phosphate. ATP + Pyridoxal <=> ADP + Pyridoxal phosphate (R00174, EC 2.7.1.35). Catalysed by pyridoxine kinase: Selsp_0843.
  Pyridoxine => Pyridoxine phosphate. ATP + Pyridoxine <=> ADP + Pyridoxine phosphate (R01909, EC 2.7.1.35). Catalysed by pyridoxine kinase: Selsp_0843.
  Pyridoxamine => Pyridoxamine phosphate. ATP + Pyridoxamine <=> ADP + Pyridoxamine phosphate (R02493, EC 2.7.1.35). Catalysed by pyridoxine kinase: Selsp_0843.
